# Predicted complex DDHD1-KANSL2
Organism: Homo sapiens
Complex Portal accession: CPX-13384

Components:
- DDHD1 (Phospholipase DDHD1, UniProt Q8NEL9)
- KANSL2 (KAT8 regulatory NSL complex subunit 2, UniProt Q9H9L4)

hu.MAP: huMAP3_02631.1
Evidence: machine learning method evidence used in automatic assertion (ECO:0008004)